Organism: Myxococcus stipitatus DSM 14675. Proteins placed by automatic annotation (unreviewed entries).

Sub-pathway: 5-phospho-alpha-D-ribose 1-diphosphate from D-ribose 5-phosphate (route I)
Step 1 of 1: ribose-phosphate diphosphokinase (EC 2.7.6.1). Genes: prs (MYSTI_05561, L7UFP4)
  D-ribose 5-phosphate + ATP = 5-phospho-alpha-D-ribose 1-diphosphate + AMP + H(+) [RHEA:15609]

Pathway: 5-phospho-alpha-D-ribose 1-diphosphate biosynthesis (metabolic intermediate biosynthesis) in Myxococcus stipitatus DSM 14675.
